Organism: Vanilla planifolia
Source: MapMan bin assignment (PLAZA 5.0)

Genes assigned to this bin (2):
- HPP92_026305
- HPP92_026306

MapMan bin: Protein translocation > nucleus > nucleocytoplasmic transport > cargo receptor activities > export karyopherin (XPO3/XPOT)
Identifier: 23.5.1.2.11
Parent bin: Protein translocation > nucleus > nucleocytoplasmic transport > cargo receptor activities
